Glyoxylate cycle in Polynucleobacter meluiroseus

Class: Carbohydrate metabolism. Proteins placed by automatic annotation (unreviewed entries).

Sub-pathway: (S)-malate from isocitrate
Step 2 of 2: malate synthase (EC 2.3.3.9). Genes: glcB (SAMN06295945_1900, A0A240E2U1)
  glyoxylate + acetyl-CoA + H2O = (S)-malate + CoA + H(+) [RHEA:18181]
